A KEGG organism pathway
Organism: Streptococcus sp. NPS 308 (Prokaryotes > Bacteria > Bacilli > Streptococcus)
Derived from the reference map by orthology, which does not show that the pathway is active here.

Genes:
  recJ (SNAG_1446): single-stranded-DNA-specific exonuclease RecJ [K07462; EC 3.1.-.-]
  ssb_1 (SNAG_0427): single-stranded DNA-binding protein ssb [K03111]
  ssbF (SNAG_0428): plasmid-derived single-stranded DNA-binding protein [K03111]
  ssb_2 (SNAG_0617): single-stranded DNA-binding protein ssb [K03111]
  recF_2 (SNAG_1888): DNA replication and repair protein RecF [K03629]
  recO (SNAG_0087): DNA repair protein RecO [K03584]
  recR (SNAG_0553): recombination protein RecR [K06187]
  SNAG_1652: recombinase A [K03553]
  polA (SNAG_1852): DNA polymerase I [K02335; EC 2.7.7.7]
  ruvA (SNAG_1735): Holliday junction ATP-dependent DNA helicase RuvA [K03550]
  ruvB (SNAG_1671): Holliday junction ATP-dependent DNA helicase RuvB [K03551; EC 5.6.2.4]
  recG (SNAG_0539): ATP-dependent DNA helicase RecG [K03655; EC 5.6.2.4]
  recD2 (SNAG_1564): ATP-dependent RecD-like DNA helicase [K03581; EC 3.1.11.5]
  dnaE (SNAG_1150): DNA polymerase III subunit alpha [K02337; EC 2.7.7.7]
  polC_1 (SNAG_0280): DNA polymerase III PolC-type [K03763; EC 2.7.7.7]
  dnaN (SNAG_0002): DNA polymerase III subunit beta [K02338; EC 2.7.7.7]
  dnaX_1 (SNAG_0859): DNA polymerase III subunit tau [K02343; EC 2.7.7.7]
  SNAG_0805: DNA polymerase III subunit delta [K02340; EC 2.7.7.7]
  dnaX_2 (SNAG_1237): DNA polymerase III subunit tau [K02341; EC 2.7.7.7]
  polC_2 (SNAG_1105): DNA polymerase III PolC-type [K02342; EC 2.7.7.7]
  priA (SNAG_1509): primosomal protein N' [K04066; EC 5.6.2.4]

The pathway described above: Homologous recombination - Streptococcus sp. NPS 308
KEGG pathway strn03440
Class: Genetic Information Processing > Replication and repair

Homologous recombination (HR) is essential for the accurate repair of DNA double-strand breaks (DSBs), potentially lethal lesions. HR takes place in the late S-G2 phase of the cell cycle and involves the generation of a single-stranded region of DNA, followed by strand invasion, formation of a Holliday junction, DNA synthesis using the intact strand as a template, branch migration and resolution. It is investigated that RecA/Rad51 family proteins play a central role. The breast cancer susceptibility protein Brca2 and the RecQ helicase BLM (Bloom syndrome mutated) are tumor suppressors that maintain genome integrity, at least in part, through HR.
